Pathway: Flagellar assembly - Paracoccus fistulariae
KEGG pathway pfis02040
Organism: Paracoccus fistulariae (Prokaryotes > Bacteria > Alphaproteobacteria > Paracoccus)
Genes are placed on KEGG's reference pathway by orthology. The organism may not use every step.
Only part of this genome's gene assignments is listed here.
Class: Cellular Processes > Cell motility

Genes:
flgA (JHX87_13295): flagellar basal body P-ring formation protein FlgA [K02386]
JHX87_13325: FlgB family protein [K02387]
flgC (JHX87_13320): flagellar basal-body rod protein FlgC [K02388]
flgG (JHX87_13300): flagellar basal-body rod protein FlgG [K02392]
flgK (JHX87_13245): flagellar hook-associated protein 1 [K02396]
fliF (JHX87_09470): flagellar M-ring protein FliF [K02409]
JHX87_13330: FliI/YscN family ATPase [K02412; EC 7.4.2.8]
fliP (JHX87_09485): flagellar biosynthesis protein FliP [K02419]
JHX87_13310: flagellar biosynthetic protein FliQ [K02420]
motA (JHX87_09450): flagellar motor stator protein MotA [K02556]
JHX87_13235: OmpA family protein [K02557]
rpoD (JHX87_03355): RNA polymerase primary sigma factor [K03086]
